Tryptophan metabolism - Streptomyces fungicidicus
KEGG pathway sfug00380
Organism: Streptomyces fungicidicus (Prokaryotes > Bacteria > Actinomycetota > Streptomyces)
Genes are placed on KEGG's reference pathway by orthology. The organism may not use every step.
Class: Metabolism > Amino acid metabolism

Reactions:
- L-Tryptophan => L-Formylkynurenine. L-Tryptophan + Oxygen <=> L-Formylkynurenine (R00678, EC 1.13.11.11). Catalysed by tryptophan 2,3-dioxygenase: CNQ36_01405, CNQ36_18640.
- 3-Hydroxy-L-kynurenine => 3-Hydroxyanthranilate. 3-Hydroxy-L-kynurenine + H2O <=> 3-Hydroxyanthranilate + L-Alanine (R02668, EC 3.7.1.3). Catalysed by kynureninase: CNQ36_01395, kynU (CNQ36_18645).
- 3-Hydroxyanthranilate => Cinnavalininate. 2 3-Hydroxyanthranilate + 4 Oxygen <=> Cinnavalininate + 2 Superoxide + 2 Hydrogen peroxide + 2 H+ (R02670, EC 1.11.1.21, 1.11.1.6). Catalysed by catalase: CNQ36_32365, CNQ36_03475, CNQ36_23615; catalase-peroxidase: katG (CNQ36_32775).
- Indole-3-acetaldehyde => Indole-3-acetate. Indole-3-acetaldehyde + NAD+ + H2O <=> Indole-3-acetate + NADH + H+ (R02678, EC 1.2.1.3). Catalysed by aldehyde dehydrogenase (NAD+): CNQ36_07215, CNQ36_19360, CNQ36_22155.
- (Indol-3-yl)acetamide => Indole-3-acetate. (Indol-3-yl)acetamide + H2O <=> Indole-3-acetate + Ammonia (R03096, EC 3.5.1.4). Catalysed by amidase: CNQ36_18995, CNQ36_20600, CNQ36_23195.
- L-Formylkynurenine => Formylanthranilate. L-Formylkynurenine + H2O <=> Formylanthranilate + L-Alanine (R03936, EC 3.7.1.3). Catalysed by kynureninase: CNQ36_01395, kynU.
- L-Kynurenine => Anthranilate. L-Kynurenine + H2O <=> Anthranilate + L-Alanine (R00987, EC 3.7.1.3). Catalysed by kynureninase: CNQ36_01395, kynU.
- 2-Oxoadipate => Glutaryl-CoA. 2-Oxoadipate + CoA + NAD+ <=> Glutaryl-CoA + CO2 + NADH + H+ (R01933, EC 1.2.1.-). Catalysed by dihydrolipoyl dehydrogenase: lpdA (CNQ36_09725).
- Glutaryl-CoA => Crotonoyl-CoA. Glutaryl-CoA + Electron-transferring flavoprotein <=> Crotonoyl-CoA + Reduced electron-transferring flavoprotein + CO2 (R02488, EC 1.3.8.6). Catalysed by glutaryl-CoA dehydrogenase: CNQ36_07425.
- Crotonoyl-CoA => (S)-3-Hydroxybutanoyl-CoA. (S)-3-Hydroxybutanoyl-CoA <=> Crotonoyl-CoA + H2O (R03026, EC 4.2.1.17). Catalysed by enoyl-CoA hydratase: CNQ36_24895; 3-hydroxyacyl-CoA dehydrogenase / enoyl-CoA hydratase / 3-hydroxybutyryl-CoA epimerase: CNQ36_30880, CNQ36_01145.
- (S)-3-Hydroxybutanoyl-CoA => Acetoacetyl-CoA. (S)-3-Hydroxybutanoyl-CoA + NAD+ <=> Acetoacetyl-CoA + NADH + H+ (R01975, EC 1.1.1.35). Catalysed by 3-hydroxyacyl-CoA dehydrogenase / enoyl-CoA hydratase / 3-hydroxybutyryl-CoA epimerase: CNQ36_30880, CNQ36_01145.
- Acetoacetyl-CoA => Acetyl-CoA. 2 Acetyl-CoA <=> CoA + Acetoacetyl-CoA (R00238, EC 2.3.1.9). Catalysed by acetyl-CoA C-acetyltransferase: CNQ36_30875, CNQ36_01150, CNQ36_14075, CNQ36_20225, CNQ36_24605, CNQ36_29535.
- 5-Hydroxyindoleacetaldehyde => 5-Hydroxyindoleacetate. 5-Hydroxyindoleacetaldehyde + NAD+ + H2O <=> 5-Hydroxyindoleacetate + H+ + NADH (R04903, EC 1.2.1.3). Catalysed by aldehyde dehydrogenase (NAD+): CNQ36_07215, CNQ36_19360, CNQ36_22155.

Compounds on the reference map, across all species:
Acetyl-CoA; L-Tryptophan; Anthranilate; 2-Oxoadipate; L-Kynurenine; Indolepyruvate; Acetoacetyl-CoA; Tryptamine; Indole; Glutaryl-CoA; 3-Hydroxyanthranilate; Indole-3-acetaldehyde; 5-Hydroxy-L-tryptophan; Serotonin; Crotonoyl-CoA; Indole-3-acetate; Indole-3-ethanol; N-Acetylserotonin; 7,8-Dihydroxykynurenate; (S)-3-Hydroxybutanoyl-CoA; 7,8-Dihydro-7,8-dihydroxykynurenate; 4-(2-Aminophenyl)-2,4-dioxobutanoate; Melatonin; 4-Hydroxy-2-quinolinecarboxylic acid; 2-Aminophenol; 2-Aminophenoxazin-3-one; N-Acetylisatin; 2-Aminomuconate; N-Acetylindoxyl; Xanthurenic acid; (Indol-3-yl)acetamide; L-Formylkynurenine; 2,3-Dihydroxyindole; Indole-3-acetaldehyde oxime; 3-Indoleacetonitrile; 3-Hydroxy-L-kynurenine; (Indol-3-yl)glycolaldehyde; gamma-Oxalocrotonate; 2-Formylaminobenzaldehyde; Quinolinate; 2-Aminomuconate semialdehyde; 2-Amino-3-carboxymuconate semialdehyde; 5-Hydroxyindoleacetaldehyde; 5-Hydroxyindoleacetate; 3-Hydroxykynurenamine; 4,8-Dihydroxyquinoline; 5-Hydroxykynurenamine; 4,6-Dihydroxyquinoline; Cinnavalininate; 5-(3'-Carboxy-3'-oxopropenyl)-4,6-dihydroxypicolinate; Formyl-N-acetyl-5-methoxykynurenamine; 6-Hydroxymelatonin; 3-Methylindolepyruvate; 4-(2-Amino-3-hydroxyphenyl)-2,4-dioxobutanoate; 5-Hydroxyindolepyruvate; Formyl-5-hydroxykynurenamine; 5-Hydroxy-N-formylkynurenine; 5-Hydroxykynurenine; 4-(2-Amino-5-hydroxyphenyl)-2,4-dioxobutanoate; Formylanthranilate; 5-(2'-Formylethyl)-4,6-dihydroxypicolinate; 5-(2'-Carboxyethyl)-4,6-dihydroxypicolinate; 5-(3'-Carboxy-3'-oxopropyl)-4,6-dihydroxypicolinate; Indoxyl; 5-Methoxytryptamine; 5-Methoxyindoleacetate; 6-Hydroxykynurenate; 8-Methoxykynurenate; 3-Methoxyanthranilate; 5-Hydroxyindoleacetylglycine; 3-Methyldioxyindole; 2-Formaminobenzoylacetate; Glucobrassicin; N-Methylserotonin; N-Methyltryptamine; Skatole; Picolinic acid; Indolylmethylthiohydroximate; Indolylmethyl-desulfoglucosinolate; S-(Indolylmethylthiohydroximoyl)-L-cysteine; N-Hydroxyl-tryptamine; (R)-(Indol-3-yl)lactate; 2-Oxoindole-3-acetate

Related pathways:
- Glycolysis / Gluconeogenesis; Benzoate degradation; Phenylalanine, tyrosine and tryptophan biosynthesis; Aminobenzoate degradation; Nicotinate and nicotinamide metabolism
